Organism: Sinorhizobium alkalisoli. Proteins placed by automatic annotation (unreviewed entries).

Sub-pathway: 5-phospho-alpha-D-ribose 1-diphosphate from D-ribose 5-phosphate (route I)
Step 1 of 1: ribose-phosphate diphosphokinase (EC 2.7.6.1). Genes: prs (A8M32_26435, A0A1E3V392)
  D-ribose 5-phosphate + ATP = 5-phospho-alpha-D-ribose 1-diphosphate + AMP + H(+) [RHEA:15609]

Sub-pathway: 5-phospho-alpha-D-ribose 1-diphosphate from D-ribose 5-phosphate (route II)
Step 3 of 3: ribose 1,5-bisphosphate phosphokinase (EC 2.7.4.23). Genes: phnN (A8M32_02305, A0A1E3VHP4)
  alpha-D-ribose 1,5-bisphosphate + ATP = 5-phospho-alpha-D-ribose 1-diphosphate + ADP [RHEA:20109]

Not placed at a step:
Member: phosphopentomutase (EC 5.4.2.7). Genes: deoB (A8M32_19065, A0A1E3VAT1)
  2-deoxy-alpha-D-ribose 1-phosphate = 2-deoxy-D-ribose 5-phosphate [RHEA:27658]
  alpha-D-ribose 1-phosphate = D-ribose 5-phosphate [RHEA:18793]

Pathway: 5-phospho-alpha-D-ribose 1-diphosphate biosynthesis (metabolic intermediate biosynthesis) in Sinorhizobium alkalisoli.
